One subsystem of AGORA2 Lachnospiraceae nov ERR1022353, a genome-scale metabolic model of Lachnospiraceae nov ERR1022353, version 2.01: 145 reactions and 333 genes (part 2 of 3).
Reactions are grouped by the subsystem they have in other AGORA2 strains.

44. Galactitol transport via PEP:Pyr PTS
   galactitol [extracellular] + Phosphoenolpyruvate [cytoplasm] -> Galactitol 1-phosphate [cytoplasm] + Pyruvate [cytoplasm]
   Genes: ERR1022353.contigs.RAST.CDS.4134 and ERR1022353.contigs.RAST.CDS.4236 and unknown gene and ERR1022353.contigs.RAST.CDS.4136 and unknown gene

45. D-galactose transport via ABC system, EC 3.6.3.17
   ATP [cytoplasm] + D-Galactose [extracellular] + H2O [cytoplasm] -> ADP [cytoplasm] + D-Galactose [cytoplasm] + H+ [cytoplasm] + phosphate [cytoplasm]
   Genes: (ERR1022353.contigs.RAST.CDS.1944 or ERR1022353.contigs.RAST.CDS.1943) and ERR1022353.contigs.RAST.CDS.1941 and (ERR1022353.contigs.RAST.CDS.4810 or ERR1022353.contigs.RAST.CDS.1942 or ERR1022353.contigs.RAST.CDS.429)

46. D-glucosamine transport via PEP:Pyr PTS
   D-Glucosamine [extracellular] + Phosphoenolpyruvate [cytoplasm] -> D-Glucosamine 6-phosphate [cytoplasm] + Pyruvate [cytoplasm]
   Genes: unknown gene and ERR1022353.contigs.RAST.CDS.4236

47. D-glucose transport via ABC system, EC 3.6.3.17
   ATP [cytoplasm] + D-glucose [extracellular] + H2O [cytoplasm] -> ADP [cytoplasm] + D-glucose [cytoplasm] + H+ [cytoplasm] + phosphate [cytoplasm]
   Genes: ((ERR1022353.contigs.RAST.CDS.2479 or ERR1022353.contigs.RAST.CDS.1420 or ERR1022353.contigs.RAST.CDS.1649 or ERR1022353.contigs.RAST.CDS.1831 or ERR1022353.contigs.RAST.CDS.1438) and (ERR1022353.contigs.RAST.CDS.5799 or ERR1022353.contigs.RAST.CDS.2480 or ERR1022353.contigs.RAST.CDS.4772 or ERR1022353.contigs.RAST.CDS.1439) and (ERR1022353.contigs.RAST.CDS.4062 or ERR1022353.contigs.RAST.CDS.1832 or ERR1022353.contigs.RAST.CDS.4771 or ERR1022353.contigs.RAST.CDS.2478)) or ERR1022353.contigs.RAST.CDS.2312 or ERR1022353.contigs.RAST.CDS.4631

48. D-glucose transport via PEP:Pyr PTS
   D-glucose [extracellular] + Phosphoenolpyruvate [cytoplasm] -> D-Glucose 6-phosphate [cytoplasm] + Pyruvate [cytoplasm]
   Genes: (unknown gene and ERR1022353.contigs.RAST.CDS.4236 and unknown genes or ((ERR1022353.contigs.RAST.CDS.3150 or ERR1022353.contigs.RAST.CDS.1479) and (ERR1022353.contigs.RAST.CDS.3150 or ERR1022353.contigs.RAST.CDS.1479))

49. L-glutamine transport via ABC system, EC 3.6.3.21
   ATP [cytoplasm] + L-glutamine [extracellular] + H2O [cytoplasm] -> ADP [cytoplasm] + L-glutamine [cytoplasm] + H+ [cytoplasm] + phosphate [cytoplasm]
   Genes: unknown gene and ERR1022353.contigs.RAST.CDS.4096 and ERR1022353.contigs.RAST.CDS.1732

50. D-glutamate transport in via proton symport
   D-Glutamate [extracellular] + H+ [extracellular] <-> D-Glutamate [cytoplasm] + H+ [cytoplasm]

51. L-glutamate transport via ABC system, EC 3.6.3.21
   ATP [cytoplasm] + L-glutamate [extracellular] + H2O [cytoplasm] -> ADP [cytoplasm] + L-glutamate [cytoplasm] + H+ [cytoplasm] + phosphate [cytoplasm]
   Genes: ERR1022353.contigs.RAST.CDS.2396

52. L-glutamate transport via proton symport, reversible
   L-glutamate [extracellular] + H+ [extracellular] <-> L-glutamate [cytoplasm] + H+ [cytoplasm]
   Genes: ERR1022353.contigs.RAST.CDS.393 or ERR1022353.contigs.RAST.CDS.2847

53. Glycyl-L-asparagine transport via ABC system
   ATP [cytoplasm] + Glycyl-L-asparagine [extracellular] + H2O [cytoplasm] -> ADP [cytoplasm] + Glycyl-L-asparagine [cytoplasm] + H+ [cytoplasm] + phosphate [cytoplasm]
   Genes: ERR1022353.contigs.RAST.CDS.4804 or ERR1022353.contigs.RAST.CDS.1582 or ERR1022353.contigs.RAST.CDS.623 or ERR1022353.contigs.RAST.CDS.5701 or ERR1022353.contigs.RAST.CDS.1657 or ERR1022353.contigs.RAST.CDS.2879 or ERR1022353.contigs.RAST.CDS.416 or ERR1022353.contigs.RAST.CDS.5694 or ERR1022353.contigs.RAST.CDS.1409 or ERR1022353.contigs.RAST.CDS.5152 or ERR1022353.contigs.RAST.CDS.632 or ERR1022353.contigs.RAST.CDS.4969 or ERR1022353.contigs.RAST.CDS.3291 or ERR1022353.contigs.RAST.CDS.401 or ERR1022353.contigs.RAST.CDS.5675 or ERR1022353.contigs.RAST.CDS.3667 or ERR1022353.contigs.RAST.CDS.5700 or ERR1022353.contigs.RAST.CDS.634 or ERR1022353.contigs.RAST.CDS.1580 or ERR1022353.contigs.RAST.CDS.5699 or ERR1022353.contigs.RAST.CDS.414 or ERR1022353.contigs.RAST.CDS.4967 or ERR1022353.contigs.RAST.CDS.1581 or ERR1022353.contigs.RAST.CDS.5674 or ERR1022353.contigs.RAST.CDS.3666 or ERR1022353.contigs.RAST.CDS.415 or ERR1022353.contigs.RAST.CDS.1656 or ERR1022353.contigs.RAST.CDS.4968 or ERR1022353.contigs.RAST.CDS.5151 or ERR1022353.contigs.RAST.CDS.4803 or ERR1022353.contigs.RAST.CDS.631 or ERR1022353.contigs.RAST.CDS.2880 or ERR1022353.contigs.RAST.CDS.400 or ERR1022353.contigs.RAST.CDS.3290 or ERR1022353.contigs.RAST.CDS.622 or ERR1022353.contigs.RAST.CDS.5697 or ERR1022353.contigs.RAST.CDS.4805 or ERR1022353.contigs.RAST.CDS.397 or ERR1022353.contigs.RAST.CDS.918 or ERR1022353.contigs.RAST.CDS.3674 or ERR1022353.contigs.RAST.CDS.3287 or ERR1022353.contigs.RAST.CDS.621 or ERR1022353.contigs.RAST.CDS.418 or ERR1022353.contigs.RAST.CDS.1653 or ERR1022353.contigs.RAST.CDS.5691 or ERR1022353.contigs.RAST.CDS.1408 or ERR1022353.contigs.RAST.CDS.1583 or ERR1022353.contigs.RAST.CDS.629 or ERR1022353.contigs.RAST.CDS.5676 or ERR1022353.contigs.RAST.CDS.4965 or ERR1022353.contigs.RAST.CDS.3663 or ERR1022353.contigs.RAST.CDS.2883

54. Glycyl-L-aspartate transport via ABC system
   ATP [cytoplasm] + Glycyl-L-aspartate [extracellular] + H2O [cytoplasm] -> ADP [cytoplasm] + Glycyl-L-aspartate [cytoplasm] + H+ [cytoplasm] + phosphate [cytoplasm]
   Genes: ERR1022353.contigs.RAST.CDS.1657 or ERR1022353.contigs.RAST.CDS.1582 or ERR1022353.contigs.RAST.CDS.4804 or ERR1022353.contigs.RAST.CDS.5701 or ERR1022353.contigs.RAST.CDS.623 or ERR1022353.contigs.RAST.CDS.5152 or ERR1022353.contigs.RAST.CDS.3291 or ERR1022353.contigs.RAST.CDS.401 or ERR1022353.contigs.RAST.CDS.632 or ERR1022353.contigs.RAST.CDS.4969 or ERR1022353.contigs.RAST.CDS.5675 or ERR1022353.contigs.RAST.CDS.3667 or ERR1022353.contigs.RAST.CDS.5700 or ERR1022353.contigs.RAST.CDS.2879 or ERR1022353.contigs.RAST.CDS.416 or ERR1022353.contigs.RAST.CDS.1409 or ERR1022353.contigs.RAST.CDS.5694 or ERR1022353.contigs.RAST.CDS.1580 or ERR1022353.contigs.RAST.CDS.634 or ERR1022353.contigs.RAST.CDS.414 or ERR1022353.contigs.RAST.CDS.5699 or ERR1022353.contigs.RAST.CDS.4967 or ERR1022353.contigs.RAST.CDS.4803 or ERR1022353.contigs.RAST.CDS.5151 or ERR1022353.contigs.RAST.CDS.2880 or ERR1022353.contigs.RAST.CDS.631 or ERR1022353.contigs.RAST.CDS.400 or ERR1022353.contigs.RAST.CDS.3290 or ERR1022353.contigs.RAST.CDS.622 or ERR1022353.contigs.RAST.CDS.1581 or ERR1022353.contigs.RAST.CDS.3666 or ERR1022353.contigs.RAST.CDS.5674 or ERR1022353.contigs.RAST.CDS.415 or ERR1022353.contigs.RAST.CDS.4968 or ERR1022353.contigs.RAST.CDS.1656 or ERR1022353.contigs.RAST.CDS.397 or ERR1022353.contigs.RAST.CDS.3674 or ERR1022353.contigs.RAST.CDS.918 or ERR1022353.contigs.RAST.CDS.5697 or ERR1022353.contigs.RAST.CDS.4805 or ERR1022353.contigs.RAST.CDS.621 or ERR1022353.contigs.RAST.CDS.418 or ERR1022353.contigs.RAST.CDS.3287 or ERR1022353.contigs.RAST.CDS.1583 or ERR1022353.contigs.RAST.CDS.629 or ERR1022353.contigs.RAST.CDS.5676 or ERR1022353.contigs.RAST.CDS.4965 or ERR1022353.contigs.RAST.CDS.3663 or ERR1022353.contigs.RAST.CDS.2883 or ERR1022353.contigs.RAST.CDS.1653 or ERR1022353.contigs.RAST.CDS.5691 or ERR1022353.contigs.RAST.CDS.1408

55. Glycine betaine transport via ABC system
   ATP [cytoplasm] + glycine betaine [extracellular] + H2O [cytoplasm] -> ADP [cytoplasm] + glycine betaine [cytoplasm] + H+ [cytoplasm] + phosphate [cytoplasm]
   Genes: ERR1022353.contigs.RAST.CDS.1474

56. Glycine betaine transport via proton symport, reversible
   glycine betaine [extracellular] + H+ [extracellular] <-> glycine betaine [cytoplasm] + H+ [cytoplasm]
   Genes: ERR1022353.contigs.RAST.CDS.3457 or ERR1022353.contigs.RAST.CDS.4883

57. sn-Glycerol 3-phosphate transport via ABC system, EC 3.6.3.20
   ATP [cytoplasm] + Glycerol 3-phosphate [extracellular] + H2O [cytoplasm] -> ADP [cytoplasm] + Glycerol 3-phosphate [cytoplasm] + H+ [cytoplasm] + phosphate [cytoplasm]
   Genes: ERR1022353.contigs.RAST.CDS.1650 or ERR1022353.contigs.RAST.CDS.2521 or ERR1022353.contigs.RAST.CDS.316 or ERR1022353.contigs.RAST.CDS.4634 or ERR1022353.contigs.RAST.CDS.1629 or ERR1022353.contigs.RAST.CDS.4694 or ERR1022353.contigs.RAST.CDS.2519 or ERR1022353.contigs.RAST.CDS.4633 or ERR1022353.contigs.RAST.CDS.4919 or ERR1022353.contigs.RAST.CDS.1389 or ERR1022353.contigs.RAST.CDS.2520 or ERR1022353.contigs.RAST.CDS.4632

58. Gly-Cys ABC transporter
   ATP [cytoplasm] + Gly-Cys [extracellular] + H2O [cytoplasm] -> ADP [cytoplasm] + Gly-Cys [cytoplasm] + H+ [cytoplasm] + phosphate [cytoplasm]
   Genes: ERR1022353.contigs.RAST.CDS.3667 or ERR1022353.contigs.RAST.CDS.5675 or ERR1022353.contigs.RAST.CDS.5700 or ERR1022353.contigs.RAST.CDS.5152 or ERR1022353.contigs.RAST.CDS.3291 or ERR1022353.contigs.RAST.CDS.401 or ERR1022353.contigs.RAST.CDS.632 or ERR1022353.contigs.RAST.CDS.4969 or ERR1022353.contigs.RAST.CDS.1409 or ERR1022353.contigs.RAST.CDS.5694 or ERR1022353.contigs.RAST.CDS.2879 or ERR1022353.contigs.RAST.CDS.416 or ERR1022353.contigs.RAST.CDS.1657 or ERR1022353.contigs.RAST.CDS.623 or ERR1022353.contigs.RAST.CDS.5701 or ERR1022353.contigs.RAST.CDS.4804 or ERR1022353.contigs.RAST.CDS.1582 or ERR1022353.contigs.RAST.CDS.5699 or ERR1022353.contigs.RAST.CDS.414 or ERR1022353.contigs.RAST.CDS.634 or ERR1022353.contigs.RAST.CDS.1580 or ERR1022353.contigs.RAST.CDS.4967 or ERR1022353.contigs.RAST.CDS.400 or ERR1022353.contigs.RAST.CDS.622 or ERR1022353.contigs.RAST.CDS.3290 or ERR1022353.contigs.RAST.CDS.4803 or ERR1022353.contigs.RAST.CDS.5151 or ERR1022353.contigs.RAST.CDS.2880 or ERR1022353.contigs.RAST.CDS.631 or ERR1022353.contigs.RAST.CDS.1656 or ERR1022353.contigs.RAST.CDS.4968 or ERR1022353.contigs.RAST.CDS.415 or ERR1022353.contigs.RAST.CDS.1581 or ERR1022353.contigs.RAST.CDS.3666 or ERR1022353.contigs.RAST.CDS.5674 or ERR1022353.contigs.RAST.CDS.5697 or ERR1022353.contigs.RAST.CDS.4805 or ERR1022353.contigs.RAST.CDS.397 or ERR1022353.contigs.RAST.CDS.3674 or ERR1022353.contigs.RAST.CDS.918 or ERR1022353.contigs.RAST.CDS.3663 or ERR1022353.contigs.RAST.CDS.4965 or ERR1022353.contigs.RAST.CDS.2883 or ERR1022353.contigs.RAST.CDS.5676 or ERR1022353.contigs.RAST.CDS.629 or ERR1022353.contigs.RAST.CDS.1583 or ERR1022353.contigs.RAST.CDS.1408 or ERR1022353.contigs.RAST.CDS.1653 or ERR1022353.contigs.RAST.CDS.5691 or ERR1022353.contigs.RAST.CDS.418 or ERR1022353.contigs.RAST.CDS.621 or ERR1022353.contigs.RAST.CDS.3287

59. Glycerol Transport via Channel
   Glycerol [cytoplasm] <-> Glycerol [extracellular]
   Genes: ERR1022353.contigs.RAST.CDS.2743

60. Glycyl-L-glutamine transport via ABC system
   ATP [cytoplasm] + Glycyl-L-glutamine [extracellular] + H2O [cytoplasm] -> ADP [cytoplasm] + Glycyl-L-glutamine [cytoplasm] + H+ [cytoplasm] + phosphate [cytoplasm]
   Genes: ERR1022353.contigs.RAST.CDS.1657 or ERR1022353.contigs.RAST.CDS.5701 or ERR1022353.contigs.RAST.CDS.623 or ERR1022353.contigs.RAST.CDS.1582 or ERR1022353.contigs.RAST.CDS.4804 or ERR1022353.contigs.RAST.CDS.5675 or ERR1022353.contigs.RAST.CDS.3667 or ERR1022353.contigs.RAST.CDS.5700 or ERR1022353.contigs.RAST.CDS.5152 or ERR1022353.contigs.RAST.CDS.3291 or ERR1022353.contigs.RAST.CDS.401 or ERR1022353.contigs.RAST.CDS.4969 or ERR1022353.contigs.RAST.CDS.632 or ERR1022353.contigs.RAST.CDS.5694 or ERR1022353.contigs.RAST.CDS.1409 or ERR1022353.contigs.RAST.CDS.2879 or ERR1022353.contigs.RAST.CDS.416 or ERR1022353.contigs.RAST.CDS.4967 or ERR1022353.contigs.RAST.CDS.1580 or ERR1022353.contigs.RAST.CDS.634 or ERR1022353.contigs.RAST.CDS.5699 or ERR1022353.contigs.RAST.CDS.414 or ERR1022353.contigs.RAST.CDS.5674 or ERR1022353.contigs.RAST.CDS.3666 or ERR1022353.contigs.RAST.CDS.1581 or ERR1022353.contigs.RAST.CDS.1656 or ERR1022353.contigs.RAST.CDS.4968 or ERR1022353.contigs.RAST.CDS.415 or ERR1022353.contigs.RAST.CDS.4803 or ERR1022353.contigs.RAST.CDS.5151 or ERR1022353.contigs.RAST.CDS.631 or ERR1022353.contigs.RAST.CDS.2880 or ERR1022353.contigs.RAST.CDS.622 or ERR1022353.contigs.RAST.CDS.3290 or ERR1022353.contigs.RAST.CDS.400 or ERR1022353.contigs.RAST.CDS.397 or ERR1022353.contigs.RAST.CDS.3674 or ERR1022353.contigs.RAST.CDS.918 or ERR1022353.contigs.RAST.CDS.5697 or ERR1022353.contigs.RAST.CDS.4805 or ERR1022353.contigs.RAST.CDS.5691 or ERR1022353.contigs.RAST.CDS.1653 or ERR1022353.contigs.RAST.CDS.1408 or ERR1022353.contigs.RAST.CDS.5676 or ERR1022353.contigs.RAST.CDS.629 or ERR1022353.contigs.RAST.CDS.1583 or ERR1022353.contigs.RAST.CDS.2883 or ERR1022353.contigs.RAST.CDS.4965 or ERR1022353.contigs.RAST.CDS.3663 or ERR1022353.contigs.RAST.CDS.3287 or ERR1022353.contigs.RAST.CDS.621 or ERR1022353.contigs.RAST.CDS.418

61. Glycyl-L-glutamate transport via ABC system
   ATP [cytoplasm] + Glycyl-L-glutamate [extracellular] + H2O [cytoplasm] -> ADP [cytoplasm] + Glycyl-L-glutamate [cytoplasm] + H+ [cytoplasm] + phosphate [cytoplasm]
   Genes: ERR1022353.contigs.RAST.CDS.2879 or ERR1022353.contigs.RAST.CDS.416 or ERR1022353.contigs.RAST.CDS.5694 or ERR1022353.contigs.RAST.CDS.1409 or ERR1022353.contigs.RAST.CDS.5152 or ERR1022353.contigs.RAST.CDS.632 or ERR1022353.contigs.RAST.CDS.4969 or ERR1022353.contigs.RAST.CDS.401 or ERR1022353.contigs.RAST.CDS.3291 or ERR1022353.contigs.RAST.CDS.3667 or ERR1022353.contigs.RAST.CDS.5675 or ERR1022353.contigs.RAST.CDS.5700 or ERR1022353.contigs.RAST.CDS.4804 or ERR1022353.contigs.RAST.CDS.1582 or ERR1022353.contigs.RAST.CDS.623 or ERR1022353.contigs.RAST.CDS.5701 or ERR1022353.contigs.RAST.CDS.1657 or ERR1022353.contigs.RAST.CDS.4967 or ERR1022353.contigs.RAST.CDS.5699 or ERR1022353.contigs.RAST.CDS.414 or ERR1022353.contigs.RAST.CDS.634 or ERR1022353.contigs.RAST.CDS.1580 or ERR1022353.contigs.RAST.CDS.5151 or ERR1022353.contigs.RAST.CDS.4803 or ERR1022353.contigs.RAST.CDS.2880 or ERR1022353.contigs.RAST.CDS.631 or ERR1022353.contigs.RAST.CDS.3290 or ERR1022353.contigs.RAST.CDS.622 or ERR1022353.contigs.RAST.CDS.400 or ERR1022353.contigs.RAST.CDS.3666 or ERR1022353.contigs.RAST.CDS.5674 or ERR1022353.contigs.RAST.CDS.1581 or ERR1022353.contigs.RAST.CDS.415 or ERR1022353.contigs.RAST.CDS.1656 or ERR1022353.contigs.RAST.CDS.4968 or ERR1022353.contigs.RAST.CDS.4805 or ERR1022353.contigs.RAST.CDS.5697 or ERR1022353.contigs.RAST.CDS.918 or ERR1022353.contigs.RAST.CDS.3674 or ERR1022353.contigs.RAST.CDS.397 or ERR1022353.contigs.RAST.CDS.621 or ERR1022353.contigs.RAST.CDS.418 or ERR1022353.contigs.RAST.CDS.3287 or ERR1022353.contigs.RAST.CDS.629 or ERR1022353.contigs.RAST.CDS.1583 or ERR1022353.contigs.RAST.CDS.5676 or ERR1022353.contigs.RAST.CDS.3663 or ERR1022353.contigs.RAST.CDS.4965 or ERR1022353.contigs.RAST.CDS.2883 or ERR1022353.contigs.RAST.CDS.1653 or ERR1022353.contigs.RAST.CDS.5691 or ERR1022353.contigs.RAST.CDS.1408

62. Transport of Glycylleucine by the Apical Pept1 Amino Acid Transporters
   Glycylleucine [extracellular] + H+ [extracellular] -> Glycylleucine [cytoplasm] + H+ [cytoplasm]
   Genes: ERR1022353.contigs.RAST.CDS.4804 or ERR1022353.contigs.RAST.CDS.1582 or ERR1022353.contigs.RAST.CDS.5701 or ERR1022353.contigs.RAST.CDS.623 or ERR1022353.contigs.RAST.CDS.1657 or ERR1022353.contigs.RAST.CDS.2879 or ERR1022353.contigs.RAST.CDS.416 or ERR1022353.contigs.RAST.CDS.5694 or ERR1022353.contigs.RAST.CDS.1409 or ERR1022353.contigs.RAST.CDS.5152 or ERR1022353.contigs.RAST.CDS.4969 or ERR1022353.contigs.RAST.CDS.632 or ERR1022353.contigs.RAST.CDS.3291 or ERR1022353.contigs.RAST.CDS.401 or ERR1022353.contigs.RAST.CDS.5675 or ERR1022353.contigs.RAST.CDS.3667 or ERR1022353.contigs.RAST.CDS.5700 or ERR1022353.contigs.RAST.CDS.1580 or ERR1022353.contigs.RAST.CDS.634 or ERR1022353.contigs.RAST.CDS.5699 or ERR1022353.contigs.RAST.CDS.414 or ERR1022353.contigs.RAST.CDS.4967 or ERR1022353.contigs.RAST.CDS.2880 or ERR1022353.contigs.RAST.CDS.5151 or ERR1022353.contigs.RAST.CDS.4803 or ERR1022353.contigs.RAST.CDS.631 or ERR1022353.contigs.RAST.CDS.3290 or ERR1022353.contigs.RAST.CDS.622 or ERR1022353.contigs.RAST.CDS.400 or ERR1022353.contigs.RAST.CDS.5674 or ERR1022353.contigs.RAST.CDS.3666 or ERR1022353.contigs.RAST.CDS.1581 or ERR1022353.contigs.RAST.CDS.415 or ERR1022353.contigs.RAST.CDS.4968 or ERR1022353.contigs.RAST.CDS.1656 or ERR1022353.contigs.RAST.CDS.4805 or ERR1022353.contigs.RAST.CDS.5697 or ERR1022353.contigs.RAST.CDS.918 or ERR1022353.contigs.RAST.CDS.3674 or ERR1022353.contigs.RAST.CDS.397 or ERR1022353.contigs.RAST.CDS.3287 or ERR1022353.contigs.RAST.CDS.418 or ERR1022353.contigs.RAST.CDS.621 or ERR1022353.contigs.RAST.CDS.1408 or ERR1022353.contigs.RAST.CDS.5691 or ERR1022353.contigs.RAST.CDS.1653 or ERR1022353.contigs.RAST.CDS.4965 or ERR1022353.contigs.RAST.CDS.2883 or ERR1022353.contigs.RAST.CDS.3663 or ERR1022353.contigs.RAST.CDS.5676 or ERR1022353.contigs.RAST.CDS.629 or ERR1022353.contigs.RAST.CDS.1583

63. Glycyl-L-methionine transport via ABC system
   ATP [cytoplasm] + Glycyl-L-methionine [extracellular] + H2O [cytoplasm] -> ADP [cytoplasm] + Glycyl-L-methionine [cytoplasm] + H+ [cytoplasm] + phosphate [cytoplasm]
   Genes: ERR1022353.contigs.RAST.CDS.1657 or ERR1022353.contigs.RAST.CDS.5701 or ERR1022353.contigs.RAST.CDS.623 or ERR1022353.contigs.RAST.CDS.4804 or ERR1022353.contigs.RAST.CDS.1582 or ERR1022353.contigs.RAST.CDS.3667 or ERR1022353.contigs.RAST.CDS.5675 or ERR1022353.contigs.RAST.CDS.5700 or ERR1022353.contigs.RAST.CDS.5152 or ERR1022353.contigs.RAST.CDS.401 or ERR1022353.contigs.RAST.CDS.3291 or ERR1022353.contigs.RAST.CDS.4969 or ERR1022353.contigs.RAST.CDS.632 or ERR1022353.contigs.RAST.CDS.1409 or ERR1022353.contigs.RAST.CDS.5694 or ERR1022353.contigs.RAST.CDS.2879 or ERR1022353.contigs.RAST.CDS.416 or ERR1022353.contigs.RAST.CDS.5699 or ERR1022353.contigs.RAST.CDS.414 or ERR1022353.contigs.RAST.CDS.634 or ERR1022353.contigs.RAST.CDS.1580 or ERR1022353.contigs.RAST.CDS.4967 or ERR1022353.contigs.RAST.CDS.3666 or ERR1022353.contigs.RAST.CDS.5674 or ERR1022353.contigs.RAST.CDS.1581 or ERR1022353.contigs.RAST.CDS.415 or ERR1022353.contigs.RAST.CDS.4968 or ERR1022353.contigs.RAST.CDS.1656 or ERR1022353.contigs.RAST.CDS.631 or ERR1022353.contigs.RAST.CDS.5151 or ERR1022353.contigs.RAST.CDS.4803 or ERR1022353.contigs.RAST.CDS.2880 or ERR1022353.contigs.RAST.CDS.3290 or ERR1022353.contigs.RAST.CDS.622 or ERR1022353.contigs.RAST.CDS.400 or ERR1022353.contigs.RAST.CDS.397 or ERR1022353.contigs.RAST.CDS.918 or ERR1022353.contigs.RAST.CDS.3674 or ERR1022353.contigs.RAST.CDS.5697 or ERR1022353.contigs.RAST.CDS.4805 or ERR1022353.contigs.RAST.CDS.5676 or ERR1022353.contigs.RAST.CDS.1583 or ERR1022353.contigs.RAST.CDS.629 or ERR1022353.contigs.RAST.CDS.2883 or ERR1022353.contigs.RAST.CDS.4965 or ERR1022353.contigs.RAST.CDS.3663 or ERR1022353.contigs.RAST.CDS.1653 or ERR1022353.contigs.RAST.CDS.5691 or ERR1022353.contigs.RAST.CDS.1408 or ERR1022353.contigs.RAST.CDS.621 or ERR1022353.contigs.RAST.CDS.418 or ERR1022353.contigs.RAST.CDS.3287

64. Glycyl-L-phenylalanine transport via ABC system
   ATP [cytoplasm] + Glycylphenylalanine [extracellular] + H2O [cytoplasm] -> ADP [cytoplasm] + Glycylphenylalanine [cytoplasm] + H+ [cytoplasm] + phosphate [cytoplasm]
   Genes: ERR1022353.contigs.RAST.CDS.416 or ERR1022353.contigs.RAST.CDS.2879 or ERR1022353.contigs.RAST.CDS.5694 or ERR1022353.contigs.RAST.CDS.1409 or ERR1022353.contigs.RAST.CDS.632 or ERR1022353.contigs.RAST.CDS.4969 or ERR1022353.contigs.RAST.CDS.401 or ERR1022353.contigs.RAST.CDS.3291 or ERR1022353.contigs.RAST.CDS.5152 or ERR1022353.contigs.RAST.CDS.5700 or ERR1022353.contigs.RAST.CDS.5675 or ERR1022353.contigs.RAST.CDS.3667 or ERR1022353.contigs.RAST.CDS.1582 or ERR1022353.contigs.RAST.CDS.4804 or ERR1022353.contigs.RAST.CDS.623 or ERR1022353.contigs.RAST.CDS.5701 or ERR1022353.contigs.RAST.CDS.1657 or ERR1022353.contigs.RAST.CDS.4967 or ERR1022353.contigs.RAST.CDS.634 or ERR1022353.contigs.RAST.CDS.1580 or ERR1022353.contigs.RAST.CDS.5699 or ERR1022353.contigs.RAST.CDS.414 or ERR1022353.contigs.RAST.CDS.1656 or ERR1022353.contigs.RAST.CDS.4968 or ERR1022353.contigs.RAST.CDS.415 or ERR1022353.contigs.RAST.CDS.1581 or ERR1022353.contigs.RAST.CDS.5674 or ERR1022353.contigs.RAST.CDS.3666 or ERR1022353.contigs.RAST.CDS.400 or ERR1022353.contigs.RAST.CDS.3290 or ERR1022353.contigs.RAST.CDS.622 or ERR1022353.contigs.RAST.CDS.5151 or ERR1022353.contigs.RAST.CDS.4803 or ERR1022353.contigs.RAST.CDS.2880 or ERR1022353.contigs.RAST.CDS.631 or ERR1022353.contigs.RAST.CDS.5697 or ERR1022353.contigs.RAST.CDS.4805 or ERR1022353.contigs.RAST.CDS.397 or ERR1022353.contigs.RAST.CDS.918 or ERR1022353.contigs.RAST.CDS.3674 or ERR1022353.contigs.RAST.CDS.1653 or ERR1022353.contigs.RAST.CDS.5691 or ERR1022353.contigs.RAST.CDS.1408 or ERR1022353.contigs.RAST.CDS.5676 or ERR1022353.contigs.RAST.CDS.1583 or ERR1022353.contigs.RAST.CDS.629 or ERR1022353.contigs.RAST.CDS.4965 or ERR1022353.contigs.RAST.CDS.3663 or ERR1022353.contigs.RAST.CDS.2883 or ERR1022353.contigs.RAST.CDS.3287 or ERR1022353.contigs.RAST.CDS.621 or ERR1022353.contigs.RAST.CDS.418

65. Glycyl-L-proline transport via ABC system
   ATP [cytoplasm] + Glycylproline [extracellular] + H2O [cytoplasm] -> ADP [cytoplasm] + Glycylproline [cytoplasm] + H+ [cytoplasm] + phosphate [cytoplasm]
   Genes: ERR1022353.contigs.RAST.CDS.1657 or ERR1022353.contigs.RAST.CDS.623 or ERR1022353.contigs.RAST.CDS.5701 or ERR1022353.contigs.RAST.CDS.4804 or ERR1022353.contigs.RAST.CDS.1582 or ERR1022353.contigs.RAST.CDS.5700 or ERR1022353.contigs.RAST.CDS.5675 or ERR1022353.contigs.RAST.CDS.3667 or ERR1022353.contigs.RAST.CDS.632 or ERR1022353.contigs.RAST.CDS.4969 or ERR1022353.contigs.RAST.CDS.3291 or ERR1022353.contigs.RAST.CDS.401 or ERR1022353.contigs.RAST.CDS.5152 or ERR1022353.contigs.RAST.CDS.1409 or ERR1022353.contigs.RAST.CDS.5694 or ERR1022353.contigs.RAST.CDS.2879 or ERR1022353.contigs.RAST.CDS.416 or ERR1022353.contigs.RAST.CDS.4967 or ERR1022353.contigs.RAST.CDS.634 or ERR1022353.contigs.RAST.CDS.1580 or ERR1022353.contigs.RAST.CDS.414 or ERR1022353.contigs.RAST.CDS.5699 or ERR1022353.contigs.RAST.CDS.4968 or ERR1022353.contigs.RAST.CDS.1656 or ERR1022353.contigs.RAST.CDS.415 or ERR1022353.contigs.RAST.CDS.1581 or ERR1022353.contigs.RAST.CDS.5674 or ERR1022353.contigs.RAST.CDS.3666 or ERR1022353.contigs.RAST.CDS.400 or ERR1022353.contigs.RAST.CDS.3290 or ERR1022353.contigs.RAST.CDS.622 or ERR1022353.contigs.RAST.CDS.5151 or ERR1022353.contigs.RAST.CDS.2880 or ERR1022353.contigs.RAST.CDS.4803 or ERR1022353.contigs.RAST.CDS.631 or ERR1022353.contigs.RAST.CDS.3674 or ERR1022353.contigs.RAST.CDS.918 or ERR1022353.contigs.RAST.CDS.397 or ERR1022353.contigs.RAST.CDS.4805 or ERR1022353.contigs.RAST.CDS.5697 or ERR1022353.contigs.RAST.CDS.5676 or ERR1022353.contigs.RAST.CDS.1583 or ERR1022353.contigs.RAST.CDS.629 or ERR1022353.contigs.RAST.CDS.2883 or ERR1022353.contigs.RAST.CDS.4965 or ERR1022353.contigs.RAST.CDS.3663 or ERR1022353.contigs.RAST.CDS.1653 or ERR1022353.contigs.RAST.CDS.5691 or ERR1022353.contigs.RAST.CDS.1408 or ERR1022353.contigs.RAST.CDS.621 or ERR1022353.contigs.RAST.CDS.418 or ERR1022353.contigs.RAST.CDS.3287

66. Glycyl-L-tyrosine transport via ABC system
   ATP [cytoplasm] + Glycyl-L-tyrosine [extracellular] + H2O [cytoplasm] -> ADP [cytoplasm] + Glycyl-L-tyrosine [cytoplasm] + H+ [cytoplasm] + phosphate [cytoplasm]
   Genes: ERR1022353.contigs.RAST.CDS.1409 or ERR1022353.contigs.RAST.CDS.5694 or ERR1022353.contigs.RAST.CDS.416 or ERR1022353.contigs.RAST.CDS.2879 or ERR1022353.contigs.RAST.CDS.5700 or ERR1022353.contigs.RAST.CDS.5675 or ERR1022353.contigs.RAST.CDS.3667 or ERR1022353.contigs.RAST.CDS.3291 or ERR1022353.contigs.RAST.CDS.401 or ERR1022353.contigs.RAST.CDS.632 or ERR1022353.contigs.RAST.CDS.4969 or ERR1022353.contigs.RAST.CDS.5152 or ERR1022353.contigs.RAST.CDS.5701 or ERR1022353.contigs.RAST.CDS.623 or ERR1022353.contigs.RAST.CDS.1582 or ERR1022353.contigs.RAST.CDS.4804 or ERR1022353.contigs.RAST.CDS.1657 or ERR1022353.contigs.RAST.CDS.5699 or ERR1022353.contigs.RAST.CDS.414 or ERR1022353.contigs.RAST.CDS.1580 or ERR1022353.contigs.RAST.CDS.634 or ERR1022353.contigs.RAST.CDS.4967 or ERR1022353.contigs.RAST.CDS.4968 or ERR1022353.contigs.RAST.CDS.1656 or ERR1022353.contigs.RAST.CDS.415 or ERR1022353.contigs.RAST.CDS.3666 or ERR1022353.contigs.RAST.CDS.5674 or ERR1022353.contigs.RAST.CDS.1581 or ERR1022353.contigs.RAST.CDS.3290 or ERR1022353.contigs.RAST.CDS.622 or ERR1022353.contigs.RAST.CDS.400 or ERR1022353.contigs.RAST.CDS.5151 or ERR1022353.contigs.RAST.CDS.2880 or ERR1022353.contigs.RAST.CDS.4803 or ERR1022353.contigs.RAST.CDS.631 or ERR1022353.contigs.RAST.CDS.918 or ERR1022353.contigs.RAST.CDS.3674 or ERR1022353.contigs.RAST.CDS.397 or ERR1022353.contigs.RAST.CDS.4805 or ERR1022353.contigs.RAST.CDS.5697 or ERR1022353.contigs.RAST.CDS.3287 or ERR1022353.contigs.RAST.CDS.621 or ERR1022353.contigs.RAST.CDS.418 or ERR1022353.contigs.RAST.CDS.1653 or ERR1022353.contigs.RAST.CDS.5691 or ERR1022353.contigs.RAST.CDS.1408 or ERR1022353.contigs.RAST.CDS.5676 or ERR1022353.contigs.RAST.CDS.629 or ERR1022353.contigs.RAST.CDS.1583 or ERR1022353.contigs.RAST.CDS.4965 or ERR1022353.contigs.RAST.CDS.3663 or ERR1022353.contigs.RAST.CDS.2883

67. H2O Transport via Diffusion
   H2O [extracellular] <-> H2O [cytoplasm]

68. Heme transport via ABC system, EC 3.6.3.41
   ATP [cytoplasm] + H2O [cytoplasm] + Protoheme [extracellular] -> ADP [cytoplasm] + H+ [cytoplasm] + Protoheme [cytoplasm] + phosphate [cytoplasm]

69. hexanesulfonate transport via ABC system
   ATP [cytoplasm] + H2O [cytoplasm] + hexanesulfonate [extracellular] -> ADP [cytoplasm] + H+ [cytoplasm] + hexanesulfonate [cytoplasm] + phosphate [cytoplasm]
   Genes: (ERR1022353.contigs.RAST.CDS.128 or ERR1022353.contigs.RAST.CDS.3430 or ERR1022353.contigs.RAST.CDS.2721 or ERR1022353.contigs.RAST.CDS.2720) and ERR1022353.contigs.RAST.CDS.130 and ERR1022353.contigs.RAST.CDS.129

70. Mercury (Hg+2) ABC transporter
   ATP [cytoplasm] + H2O [cytoplasm] + Hg2+ [cytoplasm] -> ADP [cytoplasm] + H+ [cytoplasm] + Hg2+ [extracellular] + phosphate [cytoplasm]
   Genes: ERR1022353.contigs.RAST.CDS.5419 or ERR1022353.contigs.RAST.CDS.1666 or ERR1022353.contigs.RAST.CDS.4114 or ERR1022353.contigs.RAST.CDS.800 or ERR1022353.contigs.RAST.CDS.5730

71. Hypoxanthine Transport
   Hypoxanthine [extracellular] <-> Hypoxanthine [cytoplasm]
   Genes: ERR1022353.contigs.RAST.CDS.1325 or ERR1022353.contigs.RAST.CDS.2012

72. L-isoleucine transport via ABC system
   ATP [cytoplasm] + H2O [cytoplasm] + L-isoleucine [extracellular] -> ADP [cytoplasm] + H+ [cytoplasm] + L-isoleucine [cytoplasm] + phosphate [cytoplasm]
   Genes: ERR1022353.contigs.RAST.CDS.769 or ERR1022353.contigs.RAST.CDS.702 or ERR1022353.contigs.RAST.CDS.2335 or ERR1022353.contigs.RAST.CDS.544 or ERR1022353.contigs.RAST.CDS.3135 or ERR1022353.contigs.RAST.CDS.683 or ERR1022353.contigs.RAST.CDS.172 or ERR1022353.contigs.RAST.CDS.98 or ERR1022353.contigs.RAST.CDS.679 or ERR1022353.contigs.RAST.CDS.2332 or ERR1022353.contigs.RAST.CDS.94 or ERR1022353.contigs.RAST.CDS.3139 or ERR1022353.contigs.RAST.CDS.2878 or ERR1022353.contigs.RAST.CDS.765 or ERR1022353.contigs.RAST.CDS.548 or ERR1022353.contigs.RAST.CDS.168 or ERR1022353.contigs.RAST.CDS.698 or ERR1022353.contigs.RAST.CDS.170 or ERR1022353.contigs.RAST.CDS.3137 or ERR1022353.contigs.RAST.CDS.700 or ERR1022353.contigs.RAST.CDS.681 or ERR1022353.contigs.RAST.CDS.96 or ERR1022353.contigs.RAST.CDS.2337 or ERR1022353.contigs.RAST.CDS.3204 or ERR1022353.contigs.RAST.CDS.767 or ERR1022353.contigs.RAST.CDS.546 or ERR1022353.contigs.RAST.CDS.682 or ERR1022353.contigs.RAST.CDS.97 or ERR1022353.contigs.RAST.CDS.768 or ERR1022353.contigs.RAST.CDS.3136 or ERR1022353.contigs.RAST.CDS.2336 or ERR1022353.contigs.RAST.CDS.171 or ERR1022353.contigs.RAST.CDS.701 or ERR1022353.contigs.RAST.CDS.545 or ERR1022353.contigs.RAST.CDS.547 or ERR1022353.contigs.RAST.CDS.766 or ERR1022353.contigs.RAST.CDS.169 or ERR1022353.contigs.RAST.CDS.2338 or ERR1022353.contigs.RAST.CDS.95 or ERR1022353.contigs.RAST.CDS.699 or ERR1022353.contigs.RAST.CDS.3138 or ERR1022353.contigs.RAST.CDS.680

73. L-isoleucine reversible transport via proton symport
   H+ [extracellular] + L-isoleucine [extracellular] <-> H+ [cytoplasm] + L-isoleucine [cytoplasm]
   Genes: ERR1022353.contigs.RAST.CDS.405

Subsystem: Transport, extracellular